Organism: Oryza sativa ssp. indica
Source: MapMan bin assignment (PLAZA 5.0)

Complex (7):
OsR498G0101476300.01, OsR498G0306485300.01, OsR498G0408688400.01, OsR498G0714568000.01, OsR498G0714578700.01, OsR498G0917206700.01, OsR498G1119689900.01

Complex (21):
OsR498G0022235700.01, OsR498G0022239500.01, OsR498G0101060700.01, OsR498G0102077400.01, OsR498G0204184100.01, OsR498G0305924900.01, OsR498G0510353500.01, OsR498G0611904200.01, OsR498G0612784300.01, OsR498G0713493200.01, OsR498G0713510500.01, OsR498G0713510700.01, OsR498G0714524300.01, OsR498G0714574700.01, OsR498G0714939800.01, OsR498G0815087200.01, OsR498G0815380800.01, OsR498G0917274300.01, OsR498G1019134500.01, OsR498G1019218800.01, OsR498G1221355100.01

Assembly (28):
OsR498G0100935200.01 OsR498G0101437300.01 OsR498G0102504200.01 OsR498G0202851300.01 OsR498G0202877500.01 OsR498G0202879500.01 OsR498G0203567300.01 OsR498G0204397600.01 OsR498G0305175500.01 OsR498G0305888900.01 OsR498G0408953600.01 OsR498G0509624200.01 OsR498G0510348500.01 OsR498G0510796000.01 OsR498G0612492500.01 OsR498G0613271600.01 OsR498G0613342800.01 OsR498G0714335100.01 OsR498G0714568200.01 OsR498G0815777800.01 OsR498G0816590200.01 OsR498G0917614900.01 OsR498G1019091800.01 OsR498G1119688800.01 OsR498G1120407400.01
OsR498G1221058200.01 OsR498G1221321500.01 OsR498G1221602100.01

Repair and reassembly cycle (13):
OsR498G0713599500.01, OsR498G0100539500.01, OsR498G0204248000.01, OsR498G0613331200.01, OsR498G0305556500.01, OsR498G0204110800.01, OsR498G1018853400.01, OsR498G0611932200.01, OsR498G0713625700.01, OsR498G1018852200.01, OsR498G0815970500.01, OsR498G0613145400.01, OsR498G0713625900.01

Photosynthetic acclimation (29):
OsR498G0100215600.01, OsR498G0101292100.01, OsR498G0101418800.01, OsR498G0102040900.01, OsR498G0102412300.01, OsR498G0204283600.01, OsR498G0204814300.01, OsR498G0305968000.01, OsR498G0306859100.01, OsR498G0408386400.01, OsR498G0408664300.01, OsR498G0409317800.01, OsR498G0409537500.01, OsR498G0511051300.01, OsR498G0511289600.01, OsR498G0611862200.01, OsR498G0612058800.01, OsR498G0613272900.01, OsR498G0714263100.01, OsR498G0815085700.01, OsR498G0815086100.01, OsR498G0815463200.01, OsR498G0815883700.01, OsR498G0816135600.01, OsR498G0917641400.01,
OsR498G1018644600.01, OsR498G1019102900.01, OsR498G1120094300.01, OsR498G1221924600.01

MapMan bin: Photosynthesis > photophosphorylation > photosystem II
Identifier: 1.1.1
Parent bin: Photosynthesis > photophosphorylation
Child terms with annotated genes: Photosynthesis > photophosphorylation > photosystem II > LHC-II complex (7); Photosynthesis > photophosphorylation > photosystem II > PS-II complex (21); Photosynthesis > photophosphorylation > photosystem II > assembly (28); Photosynthesis > photophosphorylation > photosystem II > repair and reassembly cycle (13); Photosynthesis > photophosphorylation > photosystem II > photosynthetic acclimation (29)
